UMP biosynthesis via de novo pathway in Allorhizobium ampelinum S4

Class: Pyrimidine metabolism. Proteins placed by automatic annotation (unreviewed entries).

Sub-pathway: (S)-dihydroorotate from bicarbonate
Step 1 of 3: carbamoyl-phosphate synthase (glutamine-hydrolyzing) (EC 6.3.5.5); glutaminase (EC 3.5.1.2). Genes: carA (Avi_3111, B9JYY8)
  hydrogencarbonate + L-glutamine + 2 ATP + H2O = carbamoyl phosphate + L-glutamate + 2 ADP + phosphate + 2 H(+) [RHEA:18633]
  L-glutamine + H2O = L-glutamate + NH4(+) [RHEA:15889]
Step 1 of 3: carbamoyl-phosphate synthase (glutamine-hydrolyzing) (EC 6.3.5.5); carbamoyl-phosphate synthase (ammonia) (EC 6.3.4.16). Genes: carB (Avi_3122, B9JYZ5)
  hydrogencarbonate + L-glutamine + 2 ATP + H2O = carbamoyl phosphate + L-glutamate + 2 ADP + phosphate + 2 H(+) [RHEA:18633]
  hydrogencarbonate + NH4(+) + 2 ATP = carbamoyl phosphate + 2 ADP + phosphate + 2 H(+) [RHEA:18029]

Sub-pathway: UMP from orotate
Step 1 of 2: orotate phosphoribosyltransferase (EC 2.4.2.10). Genes: pyrE (Avi_1199, B9JTE0)
  orotidine 5'-phosphate + diphosphate = orotate + 5-phospho-alpha-D-ribose 1-diphosphate [RHEA:10380]
Step 2 of 2: orotidine-5'-phosphate decarboxylase (EC 4.1.1.23). Genes: Avi_1801 (B9JVL3)
  orotidine 5'-phosphate + H(+) = UMP + CO2 [RHEA:11596]
